UDP-N-acetyl-alpha-D-glucosamine biosynthesis in Pantoea alhagi

Class: Nucleotide-sugar biosynthesis. Proteins placed by automatic annotation (unreviewed entries).

Sub-pathway: UDP-N-acetyl-alpha-D-glucosamine from N-acetyl-alpha-D-glucosamine 1-phosphate
Step 1 of 1: UDP-N-acetylglucosamine diphosphorylase (EC 2.7.7.23); glucosamine-1-phosphate N-acetyltransferase (EC 2.3.1.157). Genes: glmU (B1H58_07640, A0A1W6B4D6)
  N-acetyl-alpha-D-glucosamine 1-phosphate + UTP + H(+) = UDP-N-acetyl-alpha-D-glucosamine + diphosphate [RHEA:13509]
  alpha-D-glucosamine 1-phosphate + acetyl-CoA = N-acetyl-alpha-D-glucosamine 1-phosphate + CoA + H(+) [RHEA:13725]
